Organism: Thalassovita gelatinovora NEB572, genome GCF_012295595.1 (Alphaproteobacteria); 11 of 12 orthologous groups of one pathway present.

- MetL1, Aspartate kinase (COG0527; EC 2.7.2.4): HFZ77_RS04645 (WP_058263403.1, 474 aa), HFZ77_RS07250 (WP_058261885.1, 412 aa)
  L-aspartate + ATP = 4-phospho-L-aspartate + ADP
- Asd, Aspartate-semialdehyde dehydrogenase (COG0136; EC 1.2.1.11): HFZ77_RS09700 (WP_058262554.1, 340 aa)
  L-aspartate 4-semialdehyde + phosphate + NADP(+) = 4-phospho-L-aspartate + NADPH + H(+)
- DapA, 4-hydroxy-tetrahydrodipicolinate synthase (COG0329; EC 4.3.3.7): HFZ77_RS10325 (WP_058261367.1, 290 aa), HFZ77_RS14620 (WP_074646868.1, 308 aa)
  L-aspartate 4-semialdehyde + pyruvate = (2S,4S)-4-hydroxy-2,3,4,5-tetrahydrodipicolinate + H2O + H(+)
- DapB, 4-hydroxy-tetrahydrodipicolinate reductase (COG0289; EC 1.17.1.8): HFZ77_RS10415 (WP_058261383.1, 269 aa)
  (1) (S)-2,3,4,5-tetrahydrodipicolinate + NAD(+) + H2O = (2S,4S)-4-hydroxy-2,3,4,5-tetrahydrodipicolinate + NADH + H(+). (2) (S)-2,3,4,5-tetrahydrodipicolinate + NADP(+) + H2O = (2S,4S)-4-hydroxy-2,3,4,5-tetrahydrodipicolinate + NADPH + H(+)
- DapD, Tetrahydrodipicolinate N-succinyltransferase (COG2171; EC 2.3.1.117): HFZ77_RS12425 (WP_058262170.1, 275 aa)
  (S)-2,3,4,5-tetrahydrodipicolinate + succinyl-CoA + H2O = (S)-2-succinylamino-6-oxoheptanedioate + CoA
- AbgB, N-acetyldiaminopimelate deacetylase (COG1473; EC 3.5.1.47): HFZ77_RS02430 (WP_058261074.1, 389 aa), HFZ77_RS04875 (WP_058263448.1, 387 aa), HFZ77_RS04880 (WP_058263449.1, 386 aa), HFZ77_RS11935 (WP_058262256.1, 389 aa)
  N-acetyl-(2S,6S)-2,6-diaminopimelate + H2O = (2S,6S)-2,6-diaminopimelate + acetate
- DapF, Diaminopimelate epimerase (COG0253; EC 5.1.1.7): HFZ77_RS10715 (WP_058261541.1, 277 aa)
  (2S,6S)-2,6-diaminopimelate = meso-2,6-diaminopimelate
- LysA, Diaminopimelate decarboxylase (COG0019; EC 4.1.1.20): HFZ77_RS03170 (WP_058261294.1, 364 aa), HFZ77_RS13445 (WP_058263033.1, 390 aa), HFZ77_RS16185 (WP_058263934.1, 421 aa), HFZ77_RS18240 (WP_058261704.1, 376 aa)
  meso-2,6-diaminopimelate + H(+) = L-lysine + CO2
- ARO8, 2-aminoadipate aminotransferase (COG1167; EC 2.6.1.39): HFZ77_RS01785 (WP_058260956.1, 458 aa), HFZ77_RS10140 (WP_058261335.1, 409 aa), HFZ77_RS15460 (WP_058260846.1, 484 aa)
  L-2-aminoadipate + 2-oxoglutarate = 2-oxoadipate + L-glutamate
- LysX, LysW-2-aminoadipate ligase (COG0189; EC 6.3.2.43): HFZ77_RS04075 (WP_058263302.1, 472 aa), HFZ77_RS08630 (WP_058263001.1, 311 aa), HFZ77_RS12215 (WP_058262208.1, 293 aa)
  [amino-group carrier protein]-C-terminal-L-glutamate + L-2-aminoadipate + ATP = [amino-group carrier protein]-C-terminal-N-(1,4-dicarboxybutan-1-yl)-L-glutamine + ADP + phosphate + H(+)
- Saccharopine reductase, EC 1.5.1.10 (COG1748): HFZ77_RS03175 (WP_058261232.1, 414 aa), HFZ77_RS09160 (WP_058262460.1, 380 aa)
Not found in this genome: Lys2b (COG3320)

Pathway or system: Lysine biosynthesis.
